Pathway: Biosynthesis of unsaturated fatty acids - Nocardia farcinica IFM 10152
KEGG pathway nfa01040
Organism: Nocardia farcinica IFM 10152 (Prokaryotes > Bacteria > Actinomycetota > Nocardia)
Derived from the reference map by orthology, which does not show that the pathway is active here.
Class: Metabolism > Lipid metabolism

Reactions:
* (6Z,9Z,12Z,15Z,18Z,21Z)-Tetracosahexaenoyl-CoA => (2E,6Z,9Z,12Z,15Z,18Z,21Z)-Tetracosaheptaenoyl-CoA. (6Z,9Z,12Z,15Z,18Z,21Z)-Tetracosahexaenoyl-CoA + Oxygen <=> (2E,6Z,9Z,12Z,15Z,18Z,21Z)-Tetracosaheptaenoyl-CoA + Hydrogen peroxide (R07934, EC 1.3.3.6). Catalysed by acyl-CoA oxidase: NFA_24790.
* (6Z,9Z,12Z,15Z,18Z)-Tetracosapentaenoyl-CoA => (2E,6Z,9Z,12Z,15Z,18Z)-Tetracosahexaenoyl-CoA. (6Z,9Z,12Z,15Z,18Z)-Tetracosapentaenoyl-CoA + Oxygen <=> (2E,6Z,9Z,12Z,15Z,18Z)-Tetracosahexaenoyl-CoA + Hydrogen peroxide (R07950, EC 1.3.3.6). Catalysed by acyl-CoA oxidase: NFA_24790.
* Palmitoyl-CoA => Hexadecanoic acid. Palmitoyl-CoA + H2O <=> CoA + Hexadecanoic acid (R01274, EC 3.1.2.2, 3.1.2.20, 3.1.2.-). Catalysed by acyl-CoA thioesterase I: NFA_55820; acyl-CoA thioesterase II: NFA_12520, NFA_18660, NFA_37040.
* Octadecanoyl-[acyl-carrier protein] => Oleoyl-[acyl-carrier protein]. Octadecanoyl-[acyl-carrier protein] + 2 Reduced ferredoxin + Oxygen + 2 H+ <=> Oleoyl-[acyl-carrier protein] + 2 Oxidized ferredoxin + 2 H2O (R03370, EC 1.14.19.2). Catalysed by acyl-[acyl-carrier protein] desaturase: NFA_48120, NFA_6080.
* Links Stearoyl-CoA and Oleoyl-CoA. Stearoyl-CoA + NADPH + H+ + Oxygen <=> Oleoyl-CoA + NADP+ + 2 H2O (R12048, EC 1.14.19.-). Catalysed by NADPH-dependent stearoyl-CoA 9-desaturase: NFA_12950, NFA_46030, NFA_46040; stearoyl-CoA 9-desaturase NADPH oxidoreductase: NFA_12940, NFA_46020.
